L-methionine biosynthesis via de novo pathway in Saccharopolyspora hirsuta

Class: Amino-acid biosynthesis. Proteins placed by automatic annotation (unreviewed entries).

Sub-pathway: L-homoserine from L-aspartate
Step 1 of 3: aspartate kinase (EC 2.7.2.4). Genes: F1721_06350 (A0A5M7C3E8)
  L-aspartate + ATP = 4-phospho-L-aspartate + ADP [RHEA:23776]
Step 2 of 3: aspartate-semialdehyde dehydrogenase (EC 1.2.1.11). Genes: asd (F1721_06345, A0A5M7C1N5)
  L-aspartate 4-semialdehyde + phosphate + NADP(+) = 4-phospho-L-aspartate + NADPH + H(+) [RHEA:24284]
Step 3 of 3: homoserine dehydrogenase (EC 1.1.1.3). Genes: F1721_17485 (A0A5M7BR96)
  L-homoserine + NAD(+) = L-aspartate 4-semialdehyde + NADH + H(+) [RHEA:15757]
  L-homoserine + NADP(+) = L-aspartate 4-semialdehyde + NADPH + H(+) [RHEA:15761]
Step 3 of 3: homoserine dehydrogenase (EC 1.1.1.3). Genes: F1721_19680 (A0A5M7C0G0)
  L-homoserine + NADP(+) = L-aspartate 4-semialdehyde + NADPH + H(+) [RHEA:15761]

Sub-pathway: L-methionine from L-homocysteine (MetE route)
Step 1 of 1: 5-methyltetrahydropteroyltriglutamate--homocysteine S-methyltransferase (EC 2.1.1.14). Genes: metE (F1721_04005, A0A5M7C4I9)
  5-methyltetrahydropteroyltri-L-glutamate + L-homocysteine = tetrahydropteroyltri-L-glutamate + L-methionine [RHEA:21196]

Sub-pathway: L-methionine from L-homocysteine (MetH route)
Step 1 of 1: methionine synthase (EC 2.1.1.13). Genes: metH (F1721_19670, A0A5M7BXS7), metH (F1721_02625, A0A5M7C8B7)
  (6S)-5-methyl-5,6,7,8-tetrahydrofolate + L-homocysteine = (6S)-5,6,7,8-tetrahydrofolate + L-methionine [RHEA:11172]

Sub-pathway: O-acetyl-L-homoserine from L-homoserine
Step 1 of 1: homoserine O-acetyltransferase (EC 2.3.1.31). Genes: metXA (F1721_33635, A0A5M7B6V4)
  L-homoserine + acetyl-CoA = O-acetyl-L-homoserine + CoA [RHEA:13701]
